Cell cycle organisation > DNA replication > elongation > single-stranded-DNA binding RPA complex
Brassica oleracea, MapMan bin assignment (PLAZA 5.0)

Identifier: 13.2.3.5
Parent bin: Cell cycle organisation > DNA replication > elongation
Child terms with annotated genes: Cell cycle organisation > DNA replication > elongation > single-stranded-DNA binding RPA complex > component RPA1 (6); Cell cycle organisation > DNA replication > elongation > single-stranded-DNA binding RPA complex > component RPA2 (2); Cell cycle organisation > DNA replication > elongation > single-stranded-DNA binding RPA complex > component RPA3 (1)

Cell cycle organisation > DNA replication > elongation > single-stranded-DNA binding RPA complex > component RPA1 (6):
- BolC2t10676H
- BolC3t12936H
- BolC7t41345H
- BolC7t45528H
- BolC9t53717H
- BolC9t55651H

Cell cycle organisation > DNA replication > elongation > single-stranded-DNA binding RPA complex > component RPA2 (2):
BolC1t05863H BolC4t26964H

Cell cycle organisation > DNA replication > elongation > single-stranded-DNA binding RPA complex > component RPA3 (1):
- BolC1t01228H
